DUMP biosynthesis in Halomonas cerina

Class: Pyrimidine metabolism. Proteins placed by automatic annotation (unreviewed entries).

Sub-pathway: dUMP from dCTP (dUTP route)
Step 1 of 2: dCTP deaminase (EC 3.5.4.13). Genes: dcd (FHR94_000107, A0A839V5P3)
  dCTP + H2O + H(+) = dUTP + NH4(+) [RHEA:22680]
Step 2 of 2: dUTP diphosphatase (EC 3.6.1.23). Genes: dut (FHR94_002416, A0A839VCP6)
  dUTP + H2O = dUMP + diphosphate + H(+) [RHEA:10248]
